Sulfur metabolism - Mycosarcoma maydis
KEGG pathway uma00920
Organism: Mycosarcoma maydis (Eukaryotes > Fungi > Basidiomycetes > Ustilaginomycetes)
Genes are placed on KEGG's reference pathway by orthology. The organism may not use every step.
Only part of this genome's gene assignments is listed here.
Class: Metabolism > Energy metabolism

Assimilatory sulfate reduction, sulfate => H2S (module M00176, complete in this genome)
1. Sulfate <=> Adenylyl sulfate. ATP + Sulfate <=> Diphosphate + Adenylyl sulfate (R00529, EC 2.7.7.4). Catalysed by sulfate adenylyltransferase: UMAG_05103.
2. Adenylyl sulfate => 3'-Phosphoadenylyl sulfate. ATP + Adenylyl sulfate <=> ADP + 3'-Phosphoadenylyl sulfate (R00509, EC 2.7.1.25). Catalysed by adenylylsulfate kinase: UMAG_01726.
3. 3'-Phosphoadenylyl sulfate => Sulfite. Thioredoxin + 3'-Phosphoadenylyl sulfate <=> Thioredoxin disulfide + Sulfite + Adenosine 3',5'-bisphosphate (R02021, EC 1.8.4.8). Catalysed by phosphoadenosine phosphosulfate reductase: UMAG_02942.
4. Sulfite <=> Hydrogen sulfide. Hydrogen sulfide + 3 NADP+ + 3 H2O <=> Sulfite + 3 NADPH + 3 H+ (R00858, EC 1.8.1.2). Catalysed by sulfite reductase (NADPH) flavoprotein alpha-component: UMAG_03576; sulfite reductase (NADPH) hemoprotein beta-component: UMAG_02922.

Further reactions
O-Acetyl-L-serine + Hydrogen sulfide => L-Cysteine. O-Acetyl-L-serine + Hydrogen sulfide <=> L-Cysteine + Acetate (R00897, EC 2.5.1.47). Catalysed by cysteine synthase: UMAG_02218, UMAG_06345; O-acetylhomoserine/O-acetylserine sulfhydrylase: UMAG_05581.
Sulfate <=> Adenylyl sulfate. ADP + Sulfate <=> Orthophosphate + Adenylyl sulfate (R00530, EC 2.7.7.5). Catalysed by sulfate adenylyltransferase (ADP) / ATP adenylyltransferase: UMAG_03318; sulfate adenylyltransferase (ADP) / adenylylsulfatase: UMAG_03055.
Adenylyl sulfate => Sulfate. Adenylyl sulfate + H2O <=> AMP + Sulfate (R00531, EC 3.6.2.1). Catalysed by sulfate adenylyltransferase (ADP) / adenylylsulfatase: UMAG_03055.
3'-Phosphoadenylyl sulfate => Adenylyl sulfate. 3'-Phosphoadenylyl sulfate + H2O <=> Adenylyl sulfate + Orthophosphate (R00508, EC 3.1.3.7). Catalysed by 3'(2'), 5'-bisphosphate nucleotidase: UMAG_01664.
Sulfite => Sulfate. Sulfite + Oxygen + H2O <=> Sulfate + Hydrogen peroxide (R00533, EC 1.8.3.1). Catalysed by sulfite oxidase: UMAG_10144.
O-Succinyl-L-homoserine + Hydrogen sulfide => Succinate + L-Homocysteine. O-Succinyl-L-homoserine + Hydrogen sulfide <=> L-Homocysteine + Succinate (R01288, EC 2.5.1.48). Catalysed by cystathionine gamma-synthase: UMAG_04053.
Hydrogen sulfide => S-Sulfanylglutathione. Hydrogen sulfide + Glutathione + Quinone <=> S-Sulfanylglutathione + Hydroquinone (R11929, EC 1.8.5.8). Catalysed by eukaryotic sulfide quinone oxidoreductase: UMAG_01195.
Thiosulfate => Sulfite. Thiosulfate + Cyanide ion <=> Sulfite + Thiocyanate (R01931, EC 2.8.1.1). Catalysed by thiosulfate/3-mercaptopyruvate sulfurtransferase: UMAG_00059.
L-Homoserine => O-Succinyl-L-homoserine. Succinyl-CoA + L-Homoserine <=> CoA + O-Succinyl-L-homoserine (R01777, EC 2.3.1.46). Catalysed by homoserine O-acetyltransferase/O-succinyltransferase: UMAG_03425.

Modules complete in this genome
Assimilatory sulfate reduction, sulfate => H2S (M00176)
